Pathway: Methane metabolism - Tenericutes bacterium MZ-XQ
KEGG pathway tbz00680
Organism: Tenericutes bacterium MZ-XQ (Prokaryotes > Bacteria > Mycoplasmatota > unclassified Tenericutes)
Genes are placed on KEGG's reference pathway by orthology. The organism may not use every step.
Class: Metabolism > Energy metabolism

[Serine biosynthesis, glycerate-3P => serine (module M00020, partly present)]
Step 1: 3-Phospho-D-glycerate => 3-Phosphonooxypyruvate. 3-Phospho-D-glycerate + NAD+ <=> 3-Phosphonooxypyruvate + NADH + H+ (R01513, EC 1.1.1.95). Catalysed by D-3-phosphoglycerate dehydrogenase / 2-oxoglutarate reductase: BK011_08680.
Step 2: 3-Phosphonooxypyruvate => O-Phospho-L-serine. O-Phospho-L-serine + 2-Oxoglutarate <=> 3-Phosphonooxypyruvate + L-Glutamate (R04173, EC 2.6.1.52). Catalysed by phosphoserine aminotransferase: BK011_08675.
Step 3: O-Phospho-L-serine => L-Serine. Reaction R00582. No gene is listed for this step.

[Formaldehyde assimilation, ribulose monophosphate pathway (module M00345, partly present)]
Step 1: D-Ribulose 5-phosphate + Formaldehyde => D-arabino-Hex-3-ulose 6-phosphate. Reaction R05338. No gene is listed for this step.
Step 2: D-arabino-Hex-3-ulose 6-phosphate => D-Fructose 6-phosphate. Reaction R05339. No gene is listed for this step.
Step 3: D-Fructose 6-phosphate => D-Fructose 1,6-bisphosphate. ATP + D-Fructose 6-phosphate <=> ADP + D-Fructose 1,6-bisphosphate (R00756, EC 2.7.1.11). Catalysed by 6-phosphofructokinase 1: BK011_04805; ATP-dependent phosphofructokinase / diphosphate-dependent phosphofructokinase: BK011_04810.
Step 4: D-Fructose 1,6-bisphosphate <=> D-Glyceraldehyde 3-phosphate. D-Fructose 1,6-bisphosphate <=> Glycerone phosphate + D-Glyceraldehyde 3-phosphate (R01068, EC 4.1.2.13). Catalysed by fructose-bisphosphate aldolase, class II: BK011_10365.

[Further reactions]
- Glycine => L-Serine. 5,10-Methylenetetrahydrofolate + Glycine + H2O <=> Tetrahydrofolate + L-Serine (R00945, EC 2.1.2.1). Catalysed by glycine hydroxymethyltransferase: glyA (BK011_00855).
- 2-Phospho-D-glycerate <=> Phosphoenolpyruvate. 2-Phospho-D-glycerate <=> Phosphoenolpyruvate + H2O (R00658, EC 4.2.1.11). Catalysed by enolase 1/2/3: BK011_04280.
- CO2 => Formylmethanofuran. Formylmethanofuran + 2 Oxidized ferredoxin + H2O <=> Methanofuran + 2 Reduced ferredoxin + CO2 + 2 H+ (R03015, EC 1.2.7.12). Catalysed by formylmethanofuran dehydrogenase subunit E: BK011_02160.
- Acetate <=> Acetyl phosphate. ATP + Acetate <=> ADP + Acetyl phosphate (R00315, EC 2.7.2.1). Catalysed by acetate kinase: BK011_02905.
- L-Serine => 5,10-Methylenetetrahydromethanopterin. L-Serine + 5,6,7,8-Tetrahydromethanopterin <=> 5,10-Methylenetetrahydromethanopterin + Glycine + H2O (R09099, EC 2.1.2.1). Catalysed by glycine hydroxymethyltransferase: glyA.
- 2-Phospho-D-glycerate <=> 3-Phospho-D-glycerate (R01518, EC 5.4.2.12). Catalysed by 2,3-bisphosphoglycerate-independent phosphoglycerate mutase: BK011_04300.
- Formylmethanofuran => Formate. Formylmethanofuran + H2O <=> Formate + Methanofuran (R08060, EC 1.2.7.12). Catalysed by formylmethanofuran dehydrogenase subunit E: BK011_02160.
